Lipid metabolism > fatty acid biosynthesis > acetyl-CoA generation > malonyl-CoA decarboxylase
Schrenkiella parvula, MapMan bin assignment (PLAZA 5.0)

Identifier: 5.1.2.4
Parent bin: Lipid metabolism > fatty acid biosynthesis > acetyl-CoA generation

Genes assigned to this bin (1):
- Sp6g04530
